Organism: Bradyrhizobium forestalis. Proteins placed by automatic annotation (unreviewed entries).

Sub-pathway: L-leucine from 3-methyl-2-oxobutanoate
Step 1 of 4: 2-isopropylmalate synthase (EC 2.3.3.13). Genes: leuA (CVM73_29045, A0A2M8R224)
  3-methyl-2-oxobutanoate + acetyl-CoA + H2O = (2S)-2-isopropylmalate + CoA + H(+) [RHEA:21524]
Step 2 of 4: 3-isopropylmalate dehydratase (EC 4.2.1.33). Genes: leuC (CVM73_36505, A0A2M8QXS1), leuD (CVM73_36545, A0A2M8QXV4), leuD (CVM73_23405, A0A2M8R4R7), leuC (CVM73_23410, A0A2M8R4S3)
  (2R,3S)-3-isopropylmalate = (2S)-2-isopropylmalate [RHEA:32287]
Step 3 of 4: 3-isopropylmalate dehydrogenase (EC 1.1.1.85). Genes: leuB (CVM73_36600, A0A2M8QXU4)
  (2R,3S)-3-isopropylmalate + NAD(+) = 4-methyl-2-oxopentanoate + CO2 + NADH [RHEA:32271]
Step 4 of 4: branched-chain-amino-acid transaminase (EC 2.6.1.42). Genes: CVM73_33390 (A0A2M8QZL1)
  L-leucine + 2-oxoglutarate = 4-methyl-2-oxopentanoate + L-glutamate [RHEA:18321]
  L-isoleucine + 2-oxoglutarate = (S)-3-methyl-2-oxopentanoate + L-glutamate [RHEA:24801]
  L-valine + 2-oxoglutarate = 3-methyl-2-oxobutanoate + L-glutamate [RHEA:24813]

Pathway: L-leucine biosynthesis (amino-acid biosynthesis) in Bradyrhizobium forestalis.
